A KEGG organism pathway
Organism: Streptomyces dangxiongensis (Prokaryotes > Bacteria > Actinomycetota > Streptomyces)
Derived from the reference map by orthology, which does not show that the pathway is active here.

Reaction sequence 1 (genes listed for only part of it)
1. Sedoheptulose 7-phosphate <=> D-glycero-beta-D-manno-Heptose 7-phosphate (R05645, EC 5.3.1.28). Catalysed by D-sedoheptulose 7-phosphate isomerase: D9753_32770.
2. D-glycero-beta-D-manno-Heptose 7-phosphate => D-glycero-beta-D-manno-Heptose 1,7-bisphosphate. ATP + D-glycero-beta-D-manno-Heptose 7-phosphate <=> ADP + D-glycero-beta-D-manno-Heptose 1,7-bisphosphate (R05646, EC 2.7.1.167). Catalysed by D-beta-D-heptose 7-phosphate kinase / D-beta-D-heptose 1-phosphate adenosyltransferase: D9753_32775.
3. D-glycero-beta-D-manno-Heptose 1,7-bisphosphate => D-glycero-beta-D-manno-Heptose 1-phosphate. D-glycero-beta-D-manno-Heptose 1,7-bisphosphate + H2O <=> D-glycero-beta-D-manno-Heptose 1-phosphate + Orthophosphate (R05647, EC 3.1.3.82). Catalysed by D-glycero-D-manno-heptose 1,7-bisphosphate phosphatase: D9753_32750.
4. D-glycero-beta-D-manno-Heptose 1-phosphate => ADP-D-glycero-beta-D-manno-heptose. ATP + D-glycero-beta-D-manno-Heptose 1-phosphate <=> Diphosphate + ADP-D-glycero-beta-D-manno-heptose (R05644, EC 2.7.7.70). Catalysed by D-beta-D-heptose 7-phosphate kinase / D-beta-D-heptose 1-phosphate adenosyltransferase: D9753_32775.
5. ADP-D-glycero-beta-D-manno-heptose => ADP-L-glycero-beta-D-manno-heptose. Reaction R05176. No gene is listed for this step.

Reaction sequence 2 (genes listed for only part of it)
1. D-Glucose 1-phosphate => dTDP-glucose. dTTP + D-Glucose 1-phosphate <=> Diphosphate + dTDP-glucose (R02328, EC 2.7.7.24). Catalysed by glucose-1-phosphate thymidylyltransferase: D9753_11235.
2. dTDP-glucose => dTDP-4-oxo-6-deoxy-D-glucose. dTDP-glucose <=> dTDP-4-oxo-6-deoxy-D-glucose + H2O (R06513, EC 4.2.1.46). Catalysed by dTDP-glucose 4,6-dehydratase: rfbB (D9753_11230), D9753_32735.
3. dTDP-4-oxo-6-deoxy-D-glucose => dTDP-4-dehydro-beta-L-rhamnose. Reaction R06514. No gene is listed for this step.
4. dTDP-4-dehydro-beta-L-rhamnose => dTDP-L-rhamnose. Reaction R02777. No gene is listed for this step.

Reaction sequence 3 (genes listed for only part of it)
1. Sedoheptulose 7-phosphate <=> D-glycero-alpha-D-manno-Heptose 7-phosphate (R09769, EC 5.3.1.28). Catalysed by D-sedoheptulose 7-phosphate isomerase: D9753_32770.
2. D-glycero-alpha-D-manno-Heptose 7-phosphate => D-glycero-alpha-D-manno-Heptose 1,7-bisphosphate. Reaction R09770. No gene is listed for this step.
3. D-glycero-alpha-D-manno-Heptose 1,7-bisphosphate => D-glycero-alpha-D-manno-Heptose 1-phosphate. D-glycero-alpha-D-manno-Heptose 1,7-bisphosphate + H2O <=> D-glycero-alpha-D-manno-Heptose 1-phosphate + Orthophosphate (R09771, EC 3.1.3.83). Catalysed by D-glycero-D-manno-heptose 1,7-bisphosphate phosphatase: D9753_32750.
4. D-glycero-alpha-D-manno-Heptose 1-phosphate => GDP-D-glycero-alpha-D-manno-heptose. Reaction R09772. No gene is listed for this step.

Further reactions
  UDP-glucose => UDP-glucuronate. UDP-glucose + H2O + 2 NAD+ <=> UDP-glucuronate + 2 NADH + 2 H+ (R00286, EC 1.1.1.22). Catalysed by UDPglucose 6-dehydrogenase: D9753_16125, D9753_21250.
  N-Acetyl-D-mannosamine 6-phosphate <=> N-Acetylneuraminate 9-phosphate. N-Acetylneuraminate 9-phosphate + Orthophosphate <=> N-Acetyl-D-mannosamine 6-phosphate + Phosphoenolpyruvate + H2O (R04435, EC 2.5.1.56). Catalysed by N-acetylneuraminate synthase: D9753_13435.
  UDP-N-acetyl-alpha-D-glucosamine => UDP-N-acetyl-2-amino-2-deoxy-D-glucuronate. UDP-N-acetyl-alpha-D-glucosamine + 2 NAD+ + H2O <=> UDP-N-acetyl-2-amino-2-deoxy-D-glucuronate + 2 NADH + 2 H+ (R00421, EC 1.1.1.136). Catalysed by UDP-N-acetyl-D-glucosamine dehydrogenase: D9753_14020.
  N-Acetyl-D-mannosamine => N-Acetylneuraminate. N-Acetylneuraminate + Orthophosphate <=> N-Acetyl-D-mannosamine + Phosphoenolpyruvate + H2O (R01804, EC 2.5.1.56). Catalysed by N-acetylneuraminate synthase: D9753_13435.
  D-Mannose 1-phosphate <=> GDP-mannose. GTP + D-Mannose 1-phosphate <=> Diphosphate + GDP-mannose (R00885, EC 2.7.7.13). Catalysed by mannose-1-phosphate guanylyltransferase: D9753_21310.
  D-Glucose 1-phosphate <=> UDP-glucose. UTP + D-Glucose 1-phosphate <=> Diphosphate + UDP-glucose (R00289, EC 2.7.7.9). Catalysed by UTP--glucose-1-phosphate uridylyltransferase: galU (D9753_20575).
  N-Acetyl-alpha-D-glucosamine 1-phosphate => UDP-N-acetyl-alpha-D-glucosamine. UTP + N-Acetyl-alpha-D-glucosamine 1-phosphate <=> Diphosphate + UDP-N-acetyl-alpha-D-glucosamine (R00416, EC 2.7.7.23). Catalysed by bifunctional UDP-N-acetylglucosamine pyrophosphorylase / glucosamine-1-phosphate N-acetyltransferase: glmU (D9753_20840).

Name of this pathway: O-Antigen nucleotide sugar biosynthesis - Streptomyces dangxiongensis
KEGG pathway sdd00541
Class: Metabolism > Glycan biosynthesis and metabolism
